Organism: Salicibibacter kimchii NKC1-1, genome GCF_003336365.1 (Bacilli); 1 of 33 orthologous groups of one pathway present.

- Rpl7Ae, Ribosomal protein L7Ae (RNA K-turn-binding protein) (COG1358): DT065_RS03085 (WP_114370782.1, 100 aa)
Not found in this genome: RPP1A (COG2058), RPL13 (COG4352), RPL14A (COG2163), RPL15A (COG1632), RPL18A (COG1727), RPL19A (COG2147), RPL20A (COG2157), RPL21A (COG2139), RPL24A (COG2075), RPL30E (COG1911), RPL31A (COG2097), Rpl32e (COG1717), RPL34A (COG2174), Rpl35A (COG2451), RPL43A (COG1997), RPL37A (COG2126), RPL39 (COG2167), RPL40A (COG1552), RPL42A (COG1631), RPS3A (COG1890), RPS4A (COG1471), RPS6A (COG2125), RPS8A (COG2007), RPS17A (COG1383), RPS19A (COG2238), RPS24A (COG2004), RPS25 (COG4901), RPS26B (COG4830), RPS27ae (COG1998), RPS27A (COG2051), RPS28A (COG2053), RPS30 (COG4919)

Pathway or system: Archaeal ribosomal proteins.
